NAD biosynthesis in Pectobacterium parmentieri SCC3193

Genome GCF_000260925.1 (Gammaproteobacteria); 8 of 9 orthologous groups present.

- NadB, Aspartate oxidase (COG0029; EC 1.4.3.16): W5S_RS05435 (WP_014698913.1, 533 aa)
- NadA, Quinolinate synthase (COG0379; EC 2.5.1.72): W5S_RS14900 (WP_014700685.1, 353 aa)
- NadC, Nicotinate-nucleotide pyrophosphorylase (COG0157; EC 2.4.2.19): W5S_RS01335 (WP_014698504.1, 282 aa), W5S_RS18905 (WP_014701408.1, 296 aa)
- PncB, Nicotinate phosphoribosyltransferase (COG1488; EC 6.3.4.21): W5S_RS09760 (WP_014699712.1, 401 aa)
- NadE, NAD+ synthase (COG0171; EC 6.3.1.5): W5S_RS10395 (WP_014699824.1, 274 aa)
- NadR, Nicotinamide mononucleotide adenylyltransferase (COG1056; EC 2.7.7.1): W5S_RS02790 (WP_012822310.1, 417 aa)
- PncC, Nicotinamide mononucleotide deamidase (COG1546; EC 3.5.1.42): W5S_RS04925 (WP_012822821.1, 164 aa)
- NadR3, Ribosylnicotinamide kinase (COG3172; EC 2.7.1.22): W5S_RS02790 (WP_012822310.1, 417 aa)
Not found in this genome: NadD (COG1057)
